Protoporphyrin-IX biosynthesis in Halocatena pleomorpha

Class: Porphyrin-containing compound metabolism. Proteins placed by automatic annotation (unreviewed entries).

Sub-pathway: 5-aminolevulinate from L-glutamyl-tRNA(Glu)
Step 1 of 2: glutamyl-tRNA reductase (EC 1.2.1.70). Genes: hemA (EIK79_17265, A0A3P3R333)
  (S)-4-amino-5-oxopentanoate + tRNA(Glu) + NADP(+) = L-glutamyl-tRNA(Glu) + NADPH + H(+) [RHEA:12344]
Step 2 of 2: glutamate-1-semialdehyde 2,1-aminomutase (EC 5.4.3.8). Genes: hemL (EIK79_08825, A0A3P3RB99)
  (S)-4-amino-5-oxopentanoate = 5-aminolevulinate [RHEA:14265]

Sub-pathway: coproporphyrinogen-III from 5-aminolevulinate
Step 1 of 4: porphobilinogen synthase (EC 4.2.1.24). Genes: hemB (EIK79_08840, A0A3P3RCN3)
  2 5-aminolevulinate = porphobilinogen + 2 H2O + H(+) [RHEA:24064]
